Gluconeogenesis in Anopheles darlingi

Class: Carbohydrate biosynthesis. Proteins placed by automatic annotation (unreviewed entries).

Member: fructose-bisphosphatase (EC 3.1.3.11). Genes: ADAC002839 (W5JRN4)
  beta-D-fructose 1,6-bisphosphate + H2O = beta-D-fructose 6-phosphate + phosphate [RHEA:11064]
Member: triose-phosphate isomerase (EC 5.3.1.1). Genes: ADAC009228 (W5J8Q9)
  D-glyceraldehyde 3-phosphate = dihydroxyacetone phosphate [RHEA:18585]
